Target: CD300C
Organism: Homo sapiens
Evidence: text mining, prediction, high-throughput screens or automatic expansion of pathway diagrams; not curated as such by hand
Identifier: Q08708
Protein name: CMRF35-like molecule 6

Text-mined or predicted regulation:
1. Transcription factors without a cited paper, each regulates transcription of CD300C: CTCF, EGR1, ESR1, RUNX1, TFAP2C [PAZAR, DoRothEA confidence D]; MYC [ENCODE-proximal]